Organism: Desulfobaculum xiamenense. Proteins placed by automatic annotation (unreviewed entries).

Sub-pathway: S-adenosyl-L-methionine from L-methionine
Step 1 of 1: methionine adenosyltransferase (EC 2.5.1.6). Genes: metK (GGQ74_001821, A0A846QIT2)
  L-methionine + ATP + H2O = S-adenosyl-L-methionine + phosphate + diphosphate [RHEA:21080]

Pathway: S-adenosyl-L-methionine biosynthesis (amino-acid biosynthesis) in Desulfobaculum xiamenense.
